Organism: Phytopseudomonas flavescens. Proteins placed by automatic annotation (unreviewed entries).

Member: D-glycero-beta-D-manno-heptose-7-phosphate kinase (EC 2.7.1.167); D-glycero-beta-D-manno-heptose 1-phosphate adenylyltransferase (EC 2.7.7.70). Genes: hldE (FHR27_003808, A0A7Y9XPK1)
  D-glycero-beta-D-manno-heptose 7-phosphate + ATP = D-glycero-beta-D-manno-heptose 1,7-bisphosphate + ADP + H(+) [RHEA:27473]
  D-glycero-beta-D-manno-heptose 1-phosphate + ATP + H(+) = ADP-D-glycero-beta-D-manno-heptose + diphosphate [RHEA:27465]
Member: lipid IVA 3-deoxy-D-manno-octulosonic acid transferase (EC 2.4.99.12). Genes: FHR27_003802 (A0A7Y9XPJ8)
  lipid IVA (E. coli) + CMP-3-deoxy-beta-D-manno-octulosonate = alpha-Kdo-(2->6)-lipid IVA (E. coli) + CMP + H(+) [RHEA:28066]
Other members. Genes: FHR27_003831 (A0A7Y9XPL9)

Pathway: LPS core biosynthesis (bacterial outer membrane biogenesis) in Phytopseudomonas flavescens.
